# CCDC32
Organism: Homo sapiens
Evidence: text mining, prediction, high-throughput screens or automatic expansion of pathway diagrams; not curated as such by hand
Identifier: Q9BV29
Protein name: Coiled-coil domain-containing protein 32

Text-mined or predicted regulation:
1. Transcription factors without a cited paper, each regulates transcription of CCDC32: ETS1, MITF, STAT1, TFAP2C [PAZAR, DoRothEA confidence D]; FOS [HOCOMOCO, PAZAR, DoRothEA confidence C]; USF1, USF2 [ENCODE-proximal]

Intercellular roles and location: intracellular